Entner-Doudoroff pathway in Nocardioides albertanoniae

Class: Carbohydrate metabolism. Proteins placed by automatic annotation (unreviewed entries).

Member: phosphogluconate dehydratase (EC 4.2.1.12). Genes: edd (FB381_4785, A0A543AE31)
  6-phospho-D-gluconate = 2-dehydro-3-deoxy-6-phospho-D-gluconate + H2O [RHEA:17277]
